Asparagine biosynthesis in Gallionella capsiferriformans ES-2

Genome GCF_000145255.1 (Betaproteobacteria); 1 of 2 orthologous groups present.

- AsnB, Asparagine synthetase B (glutamine-hydrolyzing) (COG0367; EC 6.3.5.4): GALF_RS04160 (WP_190274095.1, 623 aa), GALF_RS12705 (WP_013294468.1, 594 aa)
Not found in this genome: AsnA (COG2502)
